AMP biosynthesis via de novo pathway in Helianthus annuus

Class: Purine metabolism. Proteins placed by automatic annotation (unreviewed entries).

Sub-pathway: AMP from IMP
Step 1 of 2: adenylosuccinate synthase (EC 6.3.4.4). Genes: PURA1 (HannXRQ_Chr15g0491221, A0A251SBF3), PURA (HannXRQ_Chr06g0172271, A0A251UGQ3)
  IMP + L-aspartate + GTP = N(6)-(1,2-dicarboxyethyl)-AMP + GDP + phosphate + 2 H(+) [RHEA:15753]
Step 2 of 2: adenylosuccinate lyase (EC 4.3.2.2). Genes: HannXRQ_Chr14g0459901 (A0A251SM81), HannXRQ_Chr07g0202751 (A0A251UD73)
  N(6)-(1,2-dicarboxyethyl)-AMP = fumarate + AMP [RHEA:16853]
  (2S)-2-[5-amino-1-(5-phospho-beta-D-ribosyl)imidazole-4-carboxamido]succinate = 5-amino-1-(5-phospho-beta-D-ribosyl)imidazole-4-carboxamide + fumarate [RHEA:23920]
